A KEGG organism pathway
Organism: Agrobacterium leguminum (Prokaryotes > Bacteria > Alphaproteobacteria > Agrobacterium)
Genes are placed on KEGG's reference pathway by orthology. The organism may not use every step.

Reactions
Furfural => 2-Furoate. Furfural + H2O + Oxygen <=> 2-Furoate + Hydrogen peroxide (R10212). Catalysed by 5-(hydroxymethyl)furfural/furfural oxidase: CFBP4996_20540.
5-Hydroxymethyl-2-furaldehyde => 2,5-Furandicarboxylate. 5-Hydroxymethyl-2-furaldehyde + 3 Oxygen + 2 H2O <=> 2,5-Furandicarboxylate + 3 Hydrogen peroxide (R10858, EC 1.1.3.47). Catalysed by 5-(hydroxymethyl)furfural/furfural oxidase: CFBP4996_20540.

Name of this pathway: Furfural degradation - Agrobacterium leguminum
KEGG pathway aleg00365
Class: Metabolism > Xenobiotics biodegradation and metabolism
